# Pyruvate metabolism - Perca flavescens (yellow perch)
KEGG pathway pflv00620
Organism: Perca flavescens (yellow perch) (Eukaryotes > Animals > Fishes > other Teleostei)
Derived from the reference map by orthology, which does not show that the pathway is active here.
Class: Metabolism > Carbohydrate metabolism

[Pyruvate oxidation, pyruvate => acetyl-CoA (module M00307, complete in this genome)]
Step 1: Pyruvate + Thiamin diphosphate => 2-(alpha-Hydroxyethyl)thiamine diphosphate. Pyruvate + Thiamin diphosphate <=> 2-(alpha-Hydroxyethyl)thiamine diphosphate + CO2 (R00014, EC 1.2.4.1). Catalysed by pyruvate dehydrogenase E1 component subunit alpha: pdha1a (114566827), pdha1b (114549240); pyruvate dehydrogenase E1 component subunit beta: pdhb (114554098).
Step 2: 2-(alpha-Hydroxyethyl)thiamine diphosphate + Enzyme N6-(lipoyl)lysine <=> [Dihydrolipoyllysine-residue acetyltransferase] S-acetyldihydrolipoyllysine + Thiamin diphosphate (R03270, EC 1.2.4.1). Catalysed by pyruvate dehydrogenase E1 component subunit alpha: pdha1a, pdha1b; pyruvate dehydrogenase E1 component subunit beta: pdhb.
Step 3: [Dihydrolipoyllysine-residue acetyltransferase] S-acetyldihydrolipoyllysine <=> Acetyl-CoA + Enzyme N6-(dihydrolipoyl)lysine. Acetyl-CoA + Enzyme N6-(dihydrolipoyl)lysine <=> CoA + [Dihydrolipoyllysine-residue acetyltransferase] S-acetyldihydrolipoyllysine (R02569, EC 2.3.1.12). Catalysed by pyruvate dehydrogenase E2 component (dihydrolipoyllysine-residue acetyltransferase): dlat (114566487).
- Alternative to steps 1-3: Pyruvate => Acetyl-CoA. Pyruvate + CoA + NAD+ <=> Acetyl-CoA + CO2 + NADH + H+ (R00209, EC 1.2.1.104). Catalysed by pyruvate dehydrogenase E1 component subunit alpha: pdha1a, pdha1b; pyruvate dehydrogenase E1 component subunit beta: pdhb; dihydrolipoyl dehydrogenase: dld (114559619); pyruvate dehydrogenase E2 component (dihydrolipoyllysine-residue acetyltransferase): dlat.
Step 4: Enzyme N6-(dihydrolipoyl)lysine <=> Enzyme N6-(lipoyl)lysine. Enzyme N6-(dihydrolipoyl)lysine + NAD+ <=> Enzyme N6-(lipoyl)lysine + NADH + H+ (R07618, EC 1.8.1.4). Catalysed by dihydrolipoyl dehydrogenase: dld.

[Further reactions]
- (S)-Malate <=> Pyruvate + CO2. (S)-Malate + NADP+ <=> Pyruvate + CO2 + NADPH + H+ (R00216, EC 1.1.1.40). Catalysed by malate dehydrogenase (oxaloacetate-decarboxylating)(NADP+): me1 (114556522), me3 (114563752).
- Oxaloacetate <=> (S)-Malate. (S)-Malate + NAD+ <=> Oxaloacetate + NADH + H+ (R00342, EC 1.1.1.37). Catalysed by malate dehydrogenase: mdh1 (114566991), mdh1ab (114571688); malate dehydrogenase: mdh2 (114556749).
- Phosphoenolpyruvate => Pyruvate. ATP + Pyruvate <=> ADP + Phosphoenolpyruvate (R00200, EC 2.7.1.40). Catalysed by pyruvate kinase: pklr (114556970), pkma (114552225), pkmb (114559755).
- Acetyl phosphate => Acetate. Acetyl phosphate + H2O <=> Acetate + Orthophosphate (R00317, EC 3.6.1.7). Catalysed by acylphosphatase: acyp1 (114546562), 114573134, 114572632.
- Acetate <=> Acetyl adenylate. ATP + Acetate <=> Diphosphate + Acetyl adenylate (R00316, EC 6.2.1.1). Catalysed by acetyl-CoA synthetase: acss2l (114565372), acss2 (114559076), acss1 (114572202), 114573549.
- Acetyl adenylate <=> Acetyl-CoA. Acetyl adenylate + CoA <=> AMP + Acetyl-CoA (R00236, EC 6.2.1.1). Catalysed by acetyl-CoA synthetase: acss2l, acss2, acss1, 114573549.
- Acetyl-CoA => Acetoacetyl-CoA. 2 Acetyl-CoA <=> CoA + Acetoacetyl-CoA (R00238, EC 2.3.1.9). Catalysed by acetyl-CoA C-acetyltransferase: acat1 (114566734), acat2 (114573186).
- (S)-Malate <=> Pyruvate. (S)-Malate + NAD+ <=> Pyruvate + CO2 + NADH + H+ (R00214, EC 1.1.1.38). Catalysed by malate dehydrogenase (oxaloacetate-decarboxylating): me2 (114555625).
- Pyruvate => Oxaloacetate. ATP + Pyruvate + HCO3- <=> ADP + Orthophosphate + Oxaloacetate (R00344, EC 6.4.1.1). Catalysed by pyruvate carboxylase: pcxb (114573896).
- Acetyl-CoA => Malonyl-CoA. ATP + Acetyl-CoA + HCO3- <=> ADP + Orthophosphate + Malonyl-CoA (R00742, EC 6.4.1.2). Catalysed by acetyl-CoA carboxylase / biotin carboxylase 2: acacb (114555987); acetyl-CoA carboxylase / biotin carboxylase 1: acaca (114567244).
- (R)-Lactate => Pyruvate. (R)-Lactate + 2 Ferricytochrome c <=> Pyruvate + 2 Ferrocytochrome c + 2 H+ (R00197, EC 1.1.2.4). Catalysed by D-lactate dehydrogenase (cytochrome): ldhd (114560059).
- Phosphoenolpyruvate => Pyruvate. Nucleoside triphosphate + Pyruvate <=> NDP + Phosphoenolpyruvate (R02320, EC 2.7.1.40). Catalysed by pyruvate kinase: pklr, pkma, pkmb.
- Oxaloacetate <=> Phosphoenolpyruvate. GTP + Oxaloacetate <=> GDP + Phosphoenolpyruvate + CO2 (R00431, EC 4.1.1.32). Catalysed by phosphoenolpyruvate carboxykinase (GTP): pck1 (114554575), pck2 (114548854).
- Oxaloacetate <=> Phosphoenolpyruvate. ITP + Oxaloacetate <=> IDP + Phosphoenolpyruvate + CO2 (R00726, EC 4.1.1.32). Catalysed by phosphoenolpyruvate carboxykinase (GTP): pck1, pck2.
- (S)-Malate <=> Fumarate. (S)-Malate <=> Fumarate + H2O (R01082, EC 4.2.1.2). Catalysed by fumarate hydratase, class II: fh (114561406).
- (S)-Lactate <=> Pyruvate. (S)-Lactate + NAD+ <=> Pyruvate + NADH + H+ (R00703, EC 1.1.1.27). Catalysed by L-lactate dehydrogenase: ldha (114559658), 114559878, ldhba (114549906).
- Ethanol <=> Acetaldehyde. Ethanol + NADP+ <=> Acetaldehyde + NADPH + H+ (R00746, EC 1.1.1.2). Catalysed by alcohol dehydrogenase (NADP+): akr1a1a (114555805), akr1a1b (114561866).
- Acetaldehyde <=> Acetate. Acetaldehyde + NAD+ + H2O <=> Acetate + NADH + H+ (R00710, EC 1.2.1.3). Catalysed by aldehyde dehydrogenase (NAD+): 114552712, 114553232, aldh3a2b (114567257), aldh16a1 (114569270), aldh2 (114556981); aldehyde dehydrogenase family 9 member A1: aldh9a1b (114564803), 114567870; aldehyde dehydrogenase family 7 member A1: aldh7a1 (114561474).
- Ethanol <=> Acetaldehyde. Ethanol + NAD+ <=> Acetaldehyde + NADH + H+ (R00754, EC 1.1.1.1). Catalysed by S-(hydroxymethyl)glutathione dehydrogenase / alcohol dehydrogenase: 114547424, 114547425, 114547427, 114562718, 114562719.
- (R)-S-Lactoylglutathione => (R)-Lactate. (R)-S-Lactoylglutathione + H2O <=> Glutathione + (R)-Lactate (R01736, EC 3.1.2.6). Catalysed by hydroxyacylglutathione hydrolase: hagh (114570123).
- (R)-Lactaldehyde <=> Methylglyoxal. (R)-Lactaldehyde + NAD+ <=> Methylglyoxal + NADH + H+ (R02527, EC 1.1.1.79). Catalysed by glyoxylate/hydroxypyruvate reductase: grhprb (114571795), grhpra (114563110).
- (R)-S-Lactoylglutathione <=> Methylglyoxal. (R)-S-Lactoylglutathione <=> Glutathione + Methylglyoxal (R02530, EC 4.4.1.5). Catalysed by lactoylglutathione lyase: 114573596, glo1 (114556846).

[Compounds on the reference map, across all species]
Pyruvate; Acetyl-CoA; Acetate; Oxaloacetate; Succinate; Formate; Thiamin diphosphate; Phosphoenolpyruvate; Malonyl-CoA; Acetaldehyde; Fumarate; (S)-Malate; (S)-Lactate; Acetyl phosphate; (R)-Lactate; Acetoacetyl-CoA; (S)-Lactaldehyde; Ethanol; Methylglyoxal; (R)-Lactaldehyde; (R)-2-Hydroxybutane-1,2,4-tricarboxylate; (R)-2-Ethylmalate; alpha-Isopropylmalate; Acetylenedicarboxylate; (R)-S-Lactoylglutathione; 2-Hydroxyethylenedicarboxylate; 2-(alpha-Hydroxyethyl)thiamine diphosphate; Acetyl adenylate; 2-Propylmalate; Enzyme N6-(lipoyl)lysine; Enzyme N6-(dihydrolipoyl)lysine; [Dihydrolipoyllysine-residue acetyltransferase] S-acetyldihydrolipoyllysine

[Modules complete in this genome]
- Pyruvate oxidation, pyruvate => acetyl-CoA (M00307)

[Related pathways]
- Glycolysis / Gluconeogenesis; Citrate cycle (TCA cycle); Fatty acid biosynthesis; Alanine, aspartate and glutamate metabolism; Glycine, serine and threonine metabolism; Valine, leucine and isoleucine biosynthesis; Glyoxylate and dicarboxylate metabolism; Propanoate metabolism; Butanoate metabolism; Nicotinate and nicotinamide metabolism
